linoleate biosynthesis I (plants)

Organism: Brassica oleracea var. oleracea
Source: Boleracea_oleraceaCyc enzyme list, placed on PMN pathways by enzyme name (computationally predicted pathway/genome database)

Reaction steps:
1. oleoyl-CoA + a glycerolipid <=> a [glycerolipid]-oleate + coenzyme A (EC 2.3.1.23; RXN-9670)
   no enzyme is linked to this step in the database
2. a [glycerolipid]-oleate + 2 reduced ferredoxin [iron-sulfur] cluster + dioxygen + 2 H+ => a [glycerolipid]-linoleate + 2 oxidized ferredoxin [iron-sulfur] cluster + 2 H2O (EC 1.14.19.23; RXN-16036)
   no enzyme is linked to this step in the database
3. a [glycerolipid]-oleate + 2 ferrocytochrome b5 + dioxygen + 2 H+ => a [glycerolipid]-linoleate + 2 ferricytochrome b5 + 2 H2O (EC 1.14.19.22; RXN-9669)
   enzyme: oleoyl-lipid 12-desaturase, encoded by Bo1g139590, Bo7g114860, Bo8g070460, Bo1g011770, Bo3g175310, Bo23437s010, Bo5g134730
   follows step 1
4. a [glycerolipid]-linoleate + coenzyme A => linoleoyl-CoA + a glycerolipid (EC 2.3.1.23; RXN-16045)
   no enzyme is linked to this step in the database
   follows step 2

Genes (7): Bo1g139590, Bo7g114860, Bo8g070460, Bo1g011770, Bo3g175310, Bo23437s010, Bo5g134730

Identifier: PWY-5995
Pathway class: Linoleate Biosynthesis
Linked pathways: oleoyl-CoA -> oleate biosynthesis I (plants); a [glycerolipid]-linoleate -> α-linolenate biosynthesis I (plants and red algae)
Evidence in the reference record: curator inference

Summary (from the reference record of this pathway):
Linoleate (18:2) is a polyunsaturated fatty acid that is abundant in many vegetable oils, especially safflower and sunflower oils. It is an essential dietary requirement for all mammals that lack the delta12 desaturase that produces it. Linolenate (18:3), a further desaturated form from linoleate is the precursor of plant hormone jasmonic acids. Linoleate is derived from oleate (18:1). The second double bound was inserted after oleate is attached to lipids (see glycolipid desaturation, phospholipid desaturation). As depicted here, free oleate after released from oleoyl-[acp], is activated as oleoyl-CoA. Oleoyl-CoA is then incorporated into lipids and is further desaturated to linoleoyl groups.
